Organism: Mycobacterium angelicum. Proteins placed by automatic annotation (unreviewed entries).

Member: 3-carboxyethylcatechol 2,3-dioxygenase (EC 1.13.11.16). Genes: mhpB (BST12_04505, A0A1X0A4R7)
  3-(2,3-dihydroxyphenyl)propanoate + O2 = (2Z,4E)-2-hydroxy-6-oxonona-2,4-dienedioate + H(+) [RHEA:23840]
  (2E)-3-(2,3-dihydroxyphenyl)prop-2-enoate + O2 = (2Z,4E,7E)-2-hydroxy-6-oxonona-2,4,7-trienedioate + H(+) [RHEA:25054]
Member: 3-(3-hydroxy-phenyl)propanoic acid hydroxylase (EC 1.14.13.127). Genes: mhpA (BST12_04500, A0A1X0A403)
  (2E)-3-(3-hydroxyphenyl)prop-2-enoate + NADH + O2 + H(+) = (2E)-3-(2,3-dihydroxyphenyl)prop-2-enoate + NAD(+) + H2O [RHEA:27846]
  3-(3-hydroxyphenyl)propanoate + NADH + O2 + H(+) = 3-(2,3-dihydroxyphenyl)propanoate + NAD(+) + H2O [RHEA:24785]

Pathway: 3-phenylpropanoate degradation (aromatic compound metabolism) in Mycobacterium angelicum.
